# Cell wall organisation > hemicellulose > mixed-linked glucan > D-glucan synthase (CSLF)

Organism: Digitaria exilis
Source: MapMan bin assignment (PLAZA 5.0)

Genes assigned to this bin (12):
Dexi2A01G0029720, Dexi2A01G0029740, Dexi2A01G0029750, Dexi2A01G0029760, Dexi2A01G0029780, Dexi2B01G0028600, Dexi2B01G0028630, Dexi2B01G0028650, Dexi2B01G0028660, Dexi2B01G0028680, Dexi6A01G0004930, Dexi6B01G0004570

Identifier: 21.2.4.1
Parent bin: Cell wall organisation > hemicellulose > mixed-linked glucan
